Organism: Homo sapiens

Predicted complexes listed under this subunit:
EPPK1, [this subunit], KRT23 [hu.MAP2]

Subunit: PLEC